TRNA-queuosine biosynthesis in Bizionia argentinensis JUB59

Class: tRNA modification. Proteins placed by automatic annotation (unreviewed entries).

Member: tRNA-guanosine(34) preQ1 transglycosylase (EC 2.4.2.29). Genes: tgt (BZARG_2924, G2EGI8)
  7-aminomethyl-7-carbaguanine + guanosine(34) in tRNA = 7-aminomethyl-7-carbaguanosine(34) in tRNA + guanine [RHEA:24104]
Member: S-adenosylmethionine:tRNA ribosyltransferase-isomerase (EC 2.4.99.17). Genes: queA (BZARG_1344, G2EDJ4)
  7-aminomethyl-7-carbaguanosine(34) in tRNA + S-adenosyl-L-methionine = epoxyqueuosine(34) in tRNA + adenine + L-methionine + 2 H(+) [RHEA:32155]
Member: epoxyqueuosine reductase (EC 1.17.99.6). Genes: queG (BZARG_1938, G2EFS7)
  epoxyqueuosine(34) in tRNA + AH2 = queuosine(34) in tRNA + A + H2O [RHEA:32159]
